Organism: Ricinus communis
Source: CastorbeanCyc enzyme list, placed on PMN pathways by enzyme name (computationally predicted pathway/genome database)

Reaction steps:
1. L-glutamate + ATP => γ-L-glutamyl 5-phosphate + ADP (EC 2.7.2.11)
   enzyme: glutamate 5-kinase, encoded by 30143.T000033, 30170.T000096, 30170.T000097
2. γ-L-glutamyl 5-phosphate + NADPH + H+ => L-glutamate 5-semialdehyde + phosphate + NADP+ (EC 1.2.1.41)
   enzyme: glutamate-5-semialdehyde dehydrogenase, encoded by 30143.T000033, 30170.T000096, 30170.T000097
3. an electron-transfer quinone + L-proline [in] => an electron-transfer quinol + H+ [in] + (S)-1-pyrroline-5-carboxylate [in] (EC 1.5.5.2; location: inner membrane (sensu Gram-negative Bacteria))
   enzyme: proline dehydrogenase, encoded by 51108.T000001, 30167.T000026
4. H+ + H2O + (S)-1-pyrroline-5-carboxylate <=> L-glutamate 5-semialdehyde (spontaneous)
5. L-glutamate + L-glutamate 5-semialdehyde => L-ornithine + 2-oxoglutarate (EC 2.6.1.13)
   enzyme: ornithine aminotransferase, encoded by 29693.T000012, 36431.T000001, 37482.T000001
   follows step 2
6. H2O + L-arginine => urea + L-ornithine (EC 3.5.3.1)
   enzyme: arginase, encoded by 30174.T000250
7. L-ornithine => L-Nδ-acetylornithine (EC 2.3.1)
   no enzyme is linked to this step in the database
   follows step 5

Genes (9): 30143.T000033, 30170.T000096, 30170.T000097, 51108.T000001, 30167.T000026, 29693.T000012, 36431.T000001, 37482.T000001, 30174.T000250

Pathway name: L-Nδ-acetylornithine biosynthesis

Identifier: PWY-6922
Synonyms: L-N5-acetylornithine biosynthesis; Nδ-acetyl-L-ornithine biosynthesis; L-N-delta-acetylornithine biosynthesis; L-N-delta-acetylornithine biosynthesis; Nδ-acetyl-L-ornithine biosynthesis; L-N5-acetylornithine biosynthesis
Pathway class: L-Ornithine Biosynthesis
Evidence in the reference record: experimental
References: PMID 21917546

Summary (from the reference record of this pathway):
General Background Plants produce a number of non-standard amino acids that are not incorporated into proteins, including L-Nδ-acetylornithine [PMID 11354600, 12720365, 21917546]. Although some of these amino acids participate in primary metabolism, others may play a role in plant defense by directly causing harm to the attacking pathogen or herbivore or by making nitrogen less available to it (see refs in [PMID 21917546]). Elevated levels of L-Nδ-acetylornithine are produced in response to attack by several different insects, as well as the volatile phytohormone methyl jasmonate (MeJA) in Arabidopsis, and this compound can be detected in phloem exudates. L-Nδ-acetylornithine appears to act as a defense compound against phloem-feeding herbivores in Arabidopsis thaliana col where its effects may be both direct and indirect [PMID 21917546]. L-Nδ-acetylornithine has been detected in a number of different plants, including 25 ecotypes of Arabidopsis thaliana col. Within its larger taxonomic family, the Brassicaceae, this compound was also detected in Arabidopsis shokei, Arabidopsis suecica, Capsella rubella and Boechera stricta but it was not found in at least nine other related species that were tested including Brassica oleracea, Camelina sativa, and Thellungiella salsuginea [PMID 21917546]. However, L-Nδ-acetylornithine has been reported to exist in a number of other non-Brassicaceae plant species including Corydalis ochotensis, Asplenium nidus, Bistorta bistortoides and in the seeds of legumes such as Medicago truncatula, but its presence in other species, including several grasses, remains controversial [PMID 11809451, 21917546]. Outside of plants, L-Nδ-acetylornithine has been detected in mushrooms and in sea cucumber, but it is unclear how this non-standard amino acid is produced in these organisms. About This Pathway L-Nδ-acetylornithine can be produced from at least three different amino acids, namely, proline, arginine, and glutamate, based on radiotracer studies. It is likely that these are first transformed into the non-standard amino acid L-ornithine before they are acetylated by NATA1 [PMID 21917546]. Up-regulation of the flux through this pathway in Arabidopsis thaliana col appears to be regulated, at least in part, through changes in NATA1 transcript levels since stimuli such as MeJA and insect herbivory appear to cause increased levels of NATA1 expression followed by increased levels of L-Nδ-acetylornithine. There is evidence that L-Nδ-acetylornithine must also be broken down in Arabidopsis, but the catabolic pathway has not been uncovered to date [PMID 21917546].
